5-phospho-alpha-D-ribose 1-diphosphate biosynthesis in Phenylobacterium soli

Class: Metabolic intermediate biosynthesis. Proteins placed by automatic annotation (unreviewed entries).

Sub-pathway: 5-phospho-alpha-D-ribose 1-diphosphate from D-ribose 5-phosphate (route I)
Step 1 of 1: ribose-phosphate diphosphokinase (EC 2.7.6.1). Genes: prs (DJ017_07010, A0A328AHL0)
  D-ribose 5-phosphate + ATP = 5-phospho-alpha-D-ribose 1-diphosphate + AMP + H(+) [RHEA:15609]
